Organism: Carbonactinospora thermoautotrophica. Proteins placed by automatic annotation (unreviewed entries).

Sub-pathway: 5-aminolevulinate from L-glutamyl-tRNA(Glu)
Step 1 of 2: glutamyl-tRNA reductase (EC 1.2.1.70). Genes: hemA (LI90_3882, A0A132MJY3)
  (S)-4-amino-5-oxopentanoate + tRNA(Glu) + NADP(+) = L-glutamyl-tRNA(Glu) + NADPH + H(+) [RHEA:12344]
Step 2 of 2: glutamate-1-semialdehyde 2,1-aminomutase (EC 5.4.3.8). Genes: hemL (LI90_3876, A0A132MY85)
  (S)-4-amino-5-oxopentanoate = 5-aminolevulinate [RHEA:14265]

Sub-pathway: coproporphyrinogen-III from 5-aminolevulinate
Step 1 of 4: porphobilinogen synthase (EC 4.2.1.24). Genes: LI90_3879 (A0A132MZR8)
  2 5-aminolevulinate = porphobilinogen + 2 H2O + H(+) [RHEA:24064]

Pathway: protoporphyrin-IX biosynthesis (porphyrin-containing compound metabolism) in Carbonactinospora thermoautotrophica.
